ASXL2: predicted functional interactions
Reactome functional interaction network. Organism: Homo sapiens.

ASXL2 has a predicted functional interaction (classifier score) with BPTF (0.93), EEF1D (0.89), KAT6A (0.88), KMT2C (0.93), MED1 (0.88), TLE3 (0.89), TLX1 (0.89).